Sulfur metabolism in Mytilus galloprovincialis

Class: Energy metabolism. Proteins placed by automatic annotation (unreviewed entries).

Other members. Genes: MGAL_10B073929 (A0A8B6CNQ4)
